L-histidine biosynthesis in Floricoccus tropicus

Class: Amino-acid biosynthesis. Proteins placed by automatic annotation (unreviewed entries).

Sub-pathway: L-histidine from 5-phospho-alpha-D-ribose 1-diphosphate
Step 8 of 9: histidinol-phosphatase (EC 3.1.3.15). Genes: BG261_09260 (A0A1E8GQ36)
  L-histidinol phosphate + H2O = L-histidinol + phosphate [RHEA:14465]
